# Cell cycle organisation > cell cycle control > regulation > regulatory helicase (RTEL)

Organism: Medicago truncatula
Source: MapMan bin assignment (PLAZA 5.0)

Genes assigned to this bin (1):
- Medtr2g102150

Identifier: 13.1.2.6
Parent bin: Cell cycle organisation > cell cycle control > regulation
